Organism: Shewanella oneidensis MR-1
Source: SONE211586Cyc 22.5 (computationally predicted pathway/genome database)

Steps:
1. glycine + a tetrahydrofolate + NAD+ => a 5,10-methylenetetrahydrofolate + ammonium + CO2 + NADH (EC 1.4.1.27)
   enzyme: gcv system, encoded by gcvP (SO_0781); located in cytosol; evidence: computational, PMID 15189570
   follows step 4
2. a 5,10-methylenetetrahydrofolate + H+ + NADH => a 5-methyltetrahydrofolate + NAD+ (EC 1.5.1.20)
   enzyme: 5,10-methylenetetrahydrofolate reductase MetF, encoded by metF (SO_4054); located in cytosol
   follows step 8
3. a 5,10-methylenetetrahydrofolate + 2 reduced ferredoxin [iron-sulfur] cluster + 2 H+ => a 5-methyltetrahydrofolate + 2 oxidized ferredoxin [iron-sulfur] cluster (EC 1.5.7.1)
   no enzyme is linked to this step in the database
   follows step 8
4. H+ + dimethyl sulfide + a 5-methyltetrahydrofolate => a tetrahydrofolate + trimethyl sulfonium (EC 2.1.1.19)
   no enzyme is linked to this step in the database
   follows step 2
5. L-homocysteine + a 5-methyltetrahydrofolate => L-methionine + a tetrahydrofolate (EC 2.1.1.13)
   enzyme: B12-dependent 5-methyltetrahydrofolate--homocysteine methyltransferase MetH, encoded by metH (SO_1030); located in cytosol
   follows step 3, 2
6. a tetrahydrofolate + ATP + formate <=> an N10-formyltetrahydrofolate + ADP + phosphate (EC 6.3.4.3)
   enzyme: formate--tetrahydrofolate ligase Fhs, encoded by fhs (SO_0560)
   follows step 4
7. an N10-formyltetrahydrofolate + H2O => a tetrahydrofolate + formate + H+ (EC 3.5.1.10)
   enzyme: formyltetrahydrofolate deformylase PurU, encoded by purU (SO_1624); located in cytosol
8. L-serine + a tetrahydrofolate <=> glycine + a 5,10-methylenetetrahydrofolate + H2O (EC 2.1.2.1)
   enzyme: serine hydroxymethyltransferase GlyA, encoded by glyA (SO_3471); located in cytosol
   follows step 4
9. a 5,10-methylenetetrahydrofolate + NAD+ => a 5,10-methenyltetrahydrofolate + NADH (EC 1.5.1.15)
   enzyme: bifunctional methylenetetrahydrofolate dehydrogenase (NADP+)/methenyltetrahydrofolate cyclohydrolase FolD, encoded by folD (SO_1792); located in cytosol; evidence: computational, PMID 15189570
10. a 5,10-methylenetetrahydrofolate + NADP+ <=> a 5,10-methenyltetrahydrofolate + NADPH (EC 1.5.1.5)
   enzyme: bifunctional methylenetetrahydrofolate dehydrogenase (NADP+)/methenyltetrahydrofolate cyclohydrolase FolD, encoded by folD (SO_1792); located in cytosol
   follows step 8
11. a (6S)-5-formyltetrahydrofolate + ATP => a 5,10-methenyltetrahydrofolate + ADP + phosphate (EC 6.3.3.2)
   enzyme: 5-formyltetrahydrofolate cyclo-ligase, encoded by ygfA (SO_0774)
   follows step 9
12. an N10-formyltetrahydrofolate + H+ <=> a 5,10-methenyltetrahydrofolate + H2O (EC 3.5.4.9)
   enzyme: bifunctional methylenetetrahydrofolate dehydrogenase (NADP+)/methenyltetrahydrofolate cyclohydrolase FolD, encoded by folD (SO_1792); located in cytosol
   follows step 6

Genes (8): gcvP, metF, metH, fhs, purU, glyA, folD, ygfA

This is the pathway folate transformations I

Identifier: PWY-2201
Pathway class: Folate Transformations
Evidence: computational
